# Glycolysis / Gluconeogenesis - Rhodococcus gordoniae
KEGG pathway rgor00010
Organism: Rhodococcus gordoniae (Prokaryotes > Bacteria > Actinomycetota > Rhodococcus)
Projected from a reference pathway through KEGG orthologs, so not all of it need apply to this organism.
Class: Metabolism > Carbohydrate metabolism

Glycolysis is the process of converting glucose into pyruvate and generating small amounts of ATP (energy) and NADH (reducing power). It is a central pathway that produces important precursor metabolites: six-carbon compounds of glucose-6P and fructose-6P and three-carbon compounds of glycerone-P, glyceraldehyde-3P, glycerate-3P, phosphoenolpyruvate, and pyruvate. Acetyl-CoA, another important precursor metabolite, is produced by oxidative decarboxylation of pyruvate. When the enzyme genes of this pathway are examined in completely sequenced genomes, the reaction steps of three-carbon compounds from glycerone-P to pyruvate form a conserved core module, which is found in almost all organisms and which sometimes contains operon structures in bacterial genomes. Gluconeogenesis is a synthesis pathway of glucose from noncarbohydrate precursors. It is essentially a reversal of glycolysis with minor variations of alternative paths.

## Glycolysis (Embden-Meyerhof pathway), glucose => pyruvate (module M00001, complete in this genome)
Step 1: alpha-D-Glucose => alpha-D-Glucose 6-phosphate. ATP + alpha-D-Glucose <=> ADP + alpha-D-Glucose 6-phosphate (R01786, EC 2.7.1.2). Catalysed by glucokinase: NMQ04_12770, NMQ04_18345. Alternatively: Polyphosphate + alpha-D-Glucose <=> Polyphosphate + alpha-D-Glucose 6-phosphate (R02189, EC 2.7.1.63). Catalysed by polyphosphate glucokinase: NMQ04_09150.
Step 2: alpha-D-Glucose 6-phosphate <=> D-Fructose 6-phosphate (R13199, EC 5.3.1.9). Catalysed by glucose-6-phosphate isomerase: pgi (NMQ04_04540), pgi (NMQ04_18800).
Step 3: D-Fructose 6-phosphate => D-Fructose 1,6-bisphosphate. ATP + D-Fructose 6-phosphate <=> ADP + D-Fructose 1,6-bisphosphate (R00756, EC 2.7.1.11). Catalysed by 6-phosphofructokinase 2: NMQ04_09740; ATP-dependent phosphofructokinase / diphosphate-dependent phosphofructokinase: NMQ04_13625.
Step 4: D-Fructose 1,6-bisphosphate <=> Glycerone phosphate + D-Glyceraldehyde 3-phosphate (R01068, EC 4.1.2.13). Catalysed by fructose-bisphosphate aldolase, class II: fbaA (NMQ04_17280).
Step 5: Glycerone phosphate <=> D-Glyceraldehyde 3-phosphate. D-Glyceraldehyde 3-phosphate <=> Glycerone phosphate (R01015, EC 5.3.1.1). Catalysed by triosephosphate isomerase (TIM): tpiA (NMQ04_09805).
Step 6: D-Glyceraldehyde 3-phosphate <=> 3-Phospho-D-glyceroyl phosphate. D-Glyceraldehyde 3-phosphate + Orthophosphate + NAD+ <=> 3-Phospho-D-glyceroyl phosphate + NADH + H+ (R01061, EC 1.2.1.12). Catalysed by glyceraldehyde 3-phosphate dehydrogenase (phosphorylating): gap (NMQ04_09795), NMQ04_10710.
Step 7: 3-Phospho-D-glyceroyl phosphate <=> 3-Phospho-D-glycerate. ATP + 3-Phospho-D-glycerate <=> ADP + 3-Phospho-D-glyceroyl phosphate (R01512, EC 2.7.2.3). Catalysed by phosphoglycerate kinase: NMQ04_09800.
Step 8: 3-Phospho-D-glycerate <=> 2-Phospho-D-glycerate. 2-Phospho-D-glycerate <=> 3-Phospho-D-glycerate (R01518, EC 5.4.2.11). Catalysed by 2,3-bisphosphoglycerate-dependent phosphoglycerate mutase: NMQ04_16190.
Step 9: 2-Phospho-D-glycerate <=> Phosphoenolpyruvate. 2-Phospho-D-glycerate <=> Phosphoenolpyruvate + H2O (R00658, EC 4.2.1.11). Catalysed by enolase 1/2/3: eno (NMQ04_05175).
Step 10: Phosphoenolpyruvate => Pyruvate. ATP + Pyruvate <=> ADP + Phosphoenolpyruvate (R00200, EC 2.7.1.40). Catalysed by pyruvate kinase: pyk (NMQ04_12215).

## Gluconeogenesis, oxaloacetate => fructose-6P (module M00003, complete in this genome)
Step 1: Oxaloacetate => Phosphoenolpyruvate. GTP + Oxaloacetate <=> GDP + Phosphoenolpyruvate + CO2 (R00431, EC 4.1.1.32). Catalysed by phosphoenolpyruvate carboxykinase (GTP): NMQ04_18395. Alternatively: ITP + Oxaloacetate <=> IDP + Phosphoenolpyruvate + CO2 (R00726, EC 4.1.1.32). Catalysed by phosphoenolpyruvate carboxykinase (GTP): NMQ04_18395.
Step 2: Phosphoenolpyruvate <=> 2-Phospho-D-glycerate. Reaction R00658 (eno), as in step 9 of module M00001.
Step 3: 2-Phospho-D-glycerate <=> 3-Phospho-D-glycerate. Reaction R01518 (NMQ04_16190), as in step 8 of module M00001.
Step 4: 3-Phospho-D-glycerate <=> 3-Phospho-D-glyceroyl phosphate. Reaction R01512 (NMQ04_09800), as in step 7 of module M00001.
Step 5: 3-Phospho-D-glyceroyl phosphate <=> D-Glyceraldehyde 3-phosphate. Reaction R01061 (gap, NMQ04_10710), as in step 6 of module M00001.
Step 6: D-Glyceraldehyde 3-phosphate <=> Glycerone phosphate. Reaction R01015 (tpiA), as in step 5 of module M00001.
Step 7: Glycerone phosphate + D-Glyceraldehyde 3-phosphate <=> D-Fructose 1,6-bisphosphate. Reaction R01068 (fbaA), as in step 4 of module M00001.
Step 8: D-Fructose 1,6-bisphosphate => D-Fructose 6-phosphate. D-Fructose 1,6-bisphosphate + H2O <=> D-Fructose 6-phosphate + Orthophosphate (R00762, EC 3.1.3.11). Catalysed by fructose-1,6-bisphosphatase II: glpX (NMQ04_05385).

## Pyruvate oxidation, pyruvate => acetyl-CoA (module M00307, complete in this genome)
Step 1: Pyruvate + Thiamin diphosphate => 2-(alpha-Hydroxyethyl)thiamine diphosphate. Pyruvate + Thiamin diphosphate <=> 2-(alpha-Hydroxyethyl)thiamine diphosphate + CO2 (R00014, EC 1.2.4.1). Catalysed by pyruvate dehydrogenase E1 component: aceE (NMQ04_13070).
Step 2: 2-(alpha-Hydroxyethyl)thiamine diphosphate + Enzyme N6-(lipoyl)lysine <=> [Dihydrolipoyllysine-residue acetyltransferase] S-acetyldihydrolipoyllysine + Thiamin diphosphate (R03270, EC 1.2.4.1). Catalysed by pyruvate dehydrogenase E1 component: aceE.
Step 3: [Dihydrolipoyllysine-residue acetyltransferase] S-acetyldihydrolipoyllysine <=> Acetyl-CoA + Enzyme N6-(dihydrolipoyl)lysine. Acetyl-CoA + Enzyme N6-(dihydrolipoyl)lysine <=> CoA + [Dihydrolipoyllysine-residue acetyltransferase] S-acetyldihydrolipoyllysine (R02569, EC 2.3.1.12). Catalysed by pyruvate dehydrogenase E2 component (dihydrolipoyllysine-residue acetyltransferase): sucB (NMQ04_12920).
* Alternative to steps 1-3: Pyruvate => Acetyl-CoA. Pyruvate + CoA + NAD+ <=> Acetyl-CoA + CO2 + NADH + H+ (R00209, EC 1.2.1.104). Catalysed by pyruvate dehydrogenase E1 component: aceE; dihydrolipoyl dehydrogenase: lpdA (NMQ04_16575); pyruvate dehydrogenase E2 component (dihydrolipoyllysine-residue acetyltransferase): sucB. Alternatively: 2 Reduced ferredoxin + Acetyl-CoA + CO2 + 2 H+ <=> 2 Oxidized ferredoxin + Pyruvate + CoA (R01196, EC 1.2.7.11). Catalysed by 2-oxoglutarate/2-oxoacid ferredoxin oxidoreductase subunit alpha: NMQ04_18610; 2-oxoglutarate/2-oxoacid ferredoxin oxidoreductase subunit beta: NMQ04_18605.
Step 4: Enzyme N6-(dihydrolipoyl)lysine <=> Enzyme N6-(lipoyl)lysine. Enzyme N6-(dihydrolipoyl)lysine + NAD+ <=> Enzyme N6-(lipoyl)lysine + NADH + H+ (R07618, EC 1.8.1.4). Catalysed by dihydrolipoyl dehydrogenase: lpdA.

## Further reactions
* beta-D-Glucose => beta-D-Glucose 6-phosphate. ATP + beta-D-Glucose <=> ADP + beta-D-Glucose 6-phosphate (R01600, EC 2.7.1.2). Catalysed by glucokinase: NMQ04_12770, NMQ04_18345.
* beta-D-Glucose => beta-D-Glucose 6-phosphate. Polyphosphate + beta-D-Glucose <=> Polyphosphate + beta-D-Glucose 6-phosphate (R02187, EC 2.7.1.63). Catalysed by polyphosphate glucokinase: NMQ04_09150.
* alpha-D-Glucose 6-phosphate <=> beta-D-Glucose 6-phosphate (R02739, EC 5.3.1.9). Catalysed by glucose-6-phosphate isomerase: pgi.
* alpha-D-Glucose 6-phosphate <=> beta-D-Fructose 6-phosphate (R02740, EC 5.3.1.9). Catalysed by glucose-6-phosphate isomerase: pgi.
* D-Fructose 6-phosphate <=> D-Fructose 1,6-bisphosphate. Diphosphate + D-Fructose 6-phosphate <=> Orthophosphate + D-Fructose 1,6-bisphosphate (R00764, EC 2.7.1.90). Catalysed by ATP-dependent phosphofructokinase / diphosphate-dependent phosphofructokinase: NMQ04_13625.
* Pyruvate <=> Phosphoenolpyruvate. ATP + Pyruvate + H2O <=> AMP + Phosphoenolpyruvate + Orthophosphate (R00199, EC 2.7.9.2). Catalysed by pyruvate, water dikinase: ppsA (NMQ04_12065).
* Acetate => Acetyl-CoA. ATP + Acetate + CoA <=> AMP + Diphosphate + Acetyl-CoA (R00235, EC 6.2.1.1). Catalysed by acetyl-CoA synthetase: acs (NMQ04_01990), NMQ04_08530.
* Acetaldehyde <=> Acetate. Acetaldehyde + NAD+ + H2O <=> Acetate + NADH + H+ (R00710, EC 1.2.1.3). Catalysed by aldehyde dehydrogenase (NAD+): NMQ04_03585, NMQ04_07050, NMQ04_18365, NMQ04_21405.
* Acetaldehyde <=> Acetate. Acetaldehyde + NADP+ + H2O <=> Acetate + NADPH + H+ (R00711, EC 1.2.1.-). Catalysed by aldehyde dehydrogenase: NMQ04_15480.
* (S)-Lactate <=> Pyruvate. (S)-Lactate + NAD+ <=> Pyruvate + NADH + H+ (R00703, EC 1.1.1.27). Catalysed by L-lactate dehydrogenase: NMQ04_09275.
* Ethanol <=> Acetaldehyde. Ethanol + NADP+ <=> Acetaldehyde + NADPH + H+ (R00746, EC 1.1.1.2). Catalysed by alcohol dehydrogenase (NADP+): NMQ04_16480.
* Ethanol <=> Acetaldehyde. Ethanol + NAD+ <=> Acetaldehyde + NADH + H+ (R00754, EC 1.1.1.1). Catalysed by S-(hydroxymethyl)glutathione dehydrogenase / alcohol dehydrogenase: NMQ04_13110, NMQ04_21410; alcohol dehydrogenase, propanol-preferring: NMQ04_17940.
* D-Glucose 1-phosphate <=> alpha-D-Glucose 6-phosphate (R00959, EC 5.4.2.2). Catalysed by phosphoglucomutase: pgm (NMQ04_14020).

## Compounds on the reference map, across all species
Pyruvate; Acetyl-CoA; D-Glucose; Acetate; Oxaloacetate; Thiamin diphosphate; Phosphoenolpyruvate; Acetaldehyde; D-Fructose 6-phosphate; D-Glucose 1-phosphate; Glycerone phosphate; D-Glyceraldehyde 3-phosphate; (S)-Lactate; 3-Phospho-D-glycerate; beta-D-Glucose; 3-Phospho-D-glyceroyl phosphate; alpha-D-Glucose; D-Fructose 1,6-bisphosphate; Ethanol; 2-Phospho-D-glycerate; alpha-D-Glucose 6-phosphate; 2,3-Bisphospho-D-glycerate; beta-D-Glucose 6-phosphate; Salicin; 2-(alpha-Hydroxyethyl)thiamine diphosphate; Arbutin; Arbutin 6-phosphate; Salicin 6-phosphate; Enzyme N6-(lipoyl)lysine; Enzyme N6-(dihydrolipoyl)lysine; [Dihydrolipoyllysine-residue acetyltransferase] S-acetyldihydrolipoyllysine

## Modules complete in this genome
* Glycolysis, core module involving three-carbon compounds (M00002)
* Gluconeogenesis, oxaloacetate => fructose-6P (M00003)
* Glycolysis (Embden-Meyerhof pathway), glucose => pyruvate (M00001)
* Pyruvate oxidation, pyruvate => acetyl-CoA (M00307)

## Related pathways
* Citrate cycle (TCA cycle); Pentose phosphate pathway; Starch and sucrose metabolism; Pyruvate metabolism; Propanoate metabolism; Carbon fixation by Calvin cycle
